MapMan bin: Protein modification > lipidation > glycophosphatidylinositol (GPI) anchor addition > GPI transamidase complex > component PIG-T
Species: Salvia bowleyana
Database: MapMan bin assignment (PLAZA 5.0)
Identifier: 18.3.4.2.3
Parent bin: Protein modification > lipidation > glycophosphatidylinositol (GPI) anchor addition > GPI transamidase complex

Genes assigned to this bin (1):
- SalBow6G3716
